AGORA2 Enterorhabdus mucosicola DSM 19490: Galactose metabolism
Organism: Enterorhabdus mucosicola DSM 19490
6 reactions and 5 genes.

1. b-galactosidase (LACZ), EC 3.2.1.23
   H2O + Lactose → D-Galactose + D-glucose  (cytosol)
   Genes: G503_RS14085

2. Galactokinase (GALK), EC 2.7.1.6
   ATP + D-Galactose → ADP + D-galactopyranose 1-phosphate + H+  (cytosol)
   Genes: G503_RS14090

3. Galactose-1-Phosphate Uridylyltransferase (GALT), EC 2.7.7.10, 2.7.7.64
   D-galactopyranose 1-phosphate + H+ + UTP ⇌ Diphosphate + UDP-D-galactose(2-)  (cytosol)
   Genes: G503_RS14095

4. UDPglucose 4-Epimerase (UDPG4E), EC 5.1.3.2
   UDPglucose ⇌ UDP-D-galactose(2-)  (cytosol)
   Genes: G503_RS0100260

5. UDPglucose-Hexose-1-Phosphate Uridylyltransferase (UGLT), EC 2.7.7.12
   D-galactopyranose 1-phosphate + UDPglucose ⇌ D-Glucose 1-phosphate + UDP-D-galactose(2-)  (cytosol)

6. UTP-Glucose-1-Phosphate Uridylyltransferase (GALU), EC 2.7.7.9
   D-Glucose 1-phosphate + H+ + UTP ⇌ Diphosphate + UDPglucose  (cytosol)
   Genes: G503_RS0103810

Genes: G503_RS14090, G503_RS14095, G503_RS0103810, G503_RS14085, G503_RS0100260